Vesicle trafficking > post-Golgi trafficking > vacuolar protein sorting > regulatory factor (COV1)
Elaeis guineensis, MapMan bin assignment (PLAZA 5.0)

Identifier: 22.3.3.3
Parent bin: Vesicle trafficking > post-Golgi trafficking > vacuolar protein sorting

Genes assigned to this bin (6):
p5.00_sc00001_p0406 p5.00_sc00050_p0126 p5.00_sc00018_p0030 p5.00_sc00011_p0077 p5.00_sc00123_p0069 p5.00_sc00043_p0063
